Organism: Cellulomonas humilata. Proteins placed by automatic annotation (unreviewed entries).

Other members. Genes: HP550_02000 (A0A7Y5ZYU2)

Pathway: L-arabinan degradation (glycan metabolism) in Cellulomonas humilata.
